Organism: Chlamydomonas reinhardtii
Source: MapMan bin assignment (PLAZA 5.0)

Genes assigned to this bin (2):
- CHLRE_02g096150v5 (uncharacterized protein)
- CHLRE_10g436050v5 (uncharacterized protein)

MapMan bin: Redox homeostasis > enzymatic reactive oxygen scavenging > superoxide dismutase activities > iron superoxide dismutase (FSD)
Identifier: 10.2.1.1
Parent bin: Redox homeostasis > enzymatic reactive oxygen scavenging > superoxide dismutase activities
